Pathway: Bacterial secretion system - Candidatus Nanohalococcus occultus
KEGG pathway nocc03070
Organism: Candidatus Nanohalococcus occultus (Prokaryotes > Archaea > Nanohalarchaeota > Nanohalococcus)
Derived from the reference map by orthology, which does not show that the pathway is active here.
Only part of this genome's gene assignments is listed here.
Class: Environmental Information Processing > Membrane transport

Gram-negative bacteria secrete a wide range of proteins whose functions include biogenesis of organelles, such as pilli and flagella, nutrient acquisition, virulence, and efflux of drugs and other toxins. Six distinct secretion systems have been shown to mediate protein export through the inner and outer membranes of Gram-negative bacteria. These pathways are highly conserved throughout the Gram-negative bacterial species. In Gram-positive bacteria, secreted proteins are commonly translocated across the single membrane by the Sec pathway or the two-arginine (Tat) pathway.

Genes:
secF (SVXNc_1063): preprotein translocase subunit SecF [K03074]
secY (SVXNc_0611): preprotein translocase subunit SecY [K03076]
secY2 (SVXNc_0894): preprotein translocase subunit SecY [K03076]
ffh (SVXNc_0398): signal recognition particle subunit SRP54 [K03106; EC 3.6.5.4]
ftsY (SVXNc_0393): fused signal recognition particle receptor [K03110]
SVXNc_0794: sec-independent protein translocase protein TatA [K03116]
tatC (SVXNc_0793): sec-independent protein translocase protein TatC [K03118]
